Pyridoxal 5'-phosphate salvage in Pseudidiomarina indica

Class: Cofactor metabolism. Proteins placed by automatic annotation (unreviewed entries).

Sub-pathway: pyridoxal 5'-phosphate from pyridoxine 5'-phosphate
Step 1 of 1: pyridoxal 5'-phosphate synthase (EC 1.4.3.5). Genes: pdxH (SAMN02927930_01465, A0A1G6CYK3)
  pyridoxine 5'-phosphate + O2 = pyridoxal 5'-phosphate + H2O2 [RHEA:15149]
  pyridoxamine 5'-phosphate + O2 + H2O = pyridoxal 5'-phosphate + H2O2 + NH4(+) [RHEA:15817]
